GDP-L-fucose biosynthesis via de novo pathway in Zea mays

Class: Nucleotide-sugar biosynthesis. Proteins placed by automatic annotation (unreviewed entries).

Sub-pathway: GDP-L-fucose from GDP-alpha-D-mannose
Step 2 of 2: GDP-L-fucose synthase (EC 1.1.1.271). Genes: B6TMJ8
  GDP-beta-L-fucose + NADP(+) = GDP-4-dehydro-alpha-D-rhamnose + NADPH + H(+) [RHEA:18885]

Not placed at a step:
Other members. Genes: LOC100283867 (A0A804UJG8)
